Purine nucleoside salvage in Empedobacter falsenii

Class: Purine metabolism. Proteins placed by automatic annotation (unreviewed entries).

Other members. Genes: FH779_10760 (A0A7H9DUY2)
